One subsystem of EMBL GEMs Pontibacter roseus DSM 17521, a genome-scale metabolic model of Pontibacter roseus DSM 17521: 4 reactions and 3 genes.
The model file names no subsystems; reactions are grouped by the subsystem or pathway that their identifiers have in BiGG, VMH, KEGG or MetaCyc, so a group may be only a fragment of its pathway.

1. Glycine C acetyltransferase  irreversible, EC 2.3.1.37
   L-2-Amino-3-oxobutanoate + CoA => Acetyl-CoA + Glycine  (cytosol)
   Genes: WP_018476601.1

2. HSDx, EC 1.1.1.3
   L-Homoserine + NAD+ <=> L-Aspartate 4-semialdehyde + H+ + NADH  (cytosol)
   Genes: WP_018479090.1

3. L-allo-Threonine Aldolase, EC 4.1.2.5
   L-Allo-threonine => Acetaldehyde + Glycine  (cytosol)
   Genes: WP_018476316.1

4. Threonine aldolase, EC 4.1.2.5
   L-Threonine => Acetaldehyde + Glycine  (cytosol)
   Genes: WP_018476316.1

Subsystem: Glycine, serine, alanine, and threonine metabolism